Pentose phosphate pathway in Roseivivax jejudonensis

Class: Carbohydrate degradation. Proteins placed by automatic annotation (unreviewed entries).

Sub-pathway: D-ribose 5-phosphate from D-ribulose 5-phosphate (non-oxidative stage)
Step 1 of 1: ribose-5-phosphate isomerase (EC 5.3.1.6). Genes: rpiA (ROJ8625_02505, A0A1X6ZII9)
  aldehydo-D-ribose 5-phosphate = D-ribulose 5-phosphate [RHEA:14657]

Sub-pathway: D-glyceraldehyde 3-phosphate and beta-D-fructose 6-phosphate from D-ribose 5-phosphate and D-xylulose 5-phosphate (non-oxidative stage)
Step 2 of 3: transaldolase (EC 2.2.1.2). Genes: tal (ROJ8625_00496, A0A1X6YAM8)
  D-sedoheptulose 7-phosphate + D-glyceraldehyde 3-phosphate = D-erythrose 4-phosphate + beta-D-fructose 6-phosphate [RHEA:17053]

Sub-pathway: D-ribulose 5-phosphate from D-glucose 6-phosphate (oxidative stage)
Step 1 of 3: glucose-6-phosphate dehydrogenase (NADP(+)) (EC 1.1.1.49); glucose-6-phosphate dehydrogenase [NAD(P)(+)] (EC 1.1.1.363). Genes: zwf (ROJ8625_02036, A0A1X6Z6L0)
  D-glucose 6-phosphate + NADP(+) = 6-phospho-D-glucono-1,5-lactone + NADPH + H(+) [RHEA:15841]
Step 2 of 3: 6-phosphogluconolactonase (EC 3.1.1.31). Genes: pgl (ROJ8625_02035, A0A1X6Z648)
  6-phospho-D-glucono-1,5-lactone + H2O = 6-phospho-D-gluconate + H(+) [RHEA:12556]
